Pathway: Histidine metabolism - Dokdonella aquatica MW10
KEGG pathway daqt00340
Organism: Dokdonella aquatica MW10 (Prokaryotes > Bacteria > other Gammaproteobacteria > Lysobacterales)
Derived from the reference map by orthology, which does not show that the pathway is active here.
Only part of this genome's gene assignments is listed here.
Class: Metabolism > Amino acid metabolism

Reactions:
* D-erythro-1-(Imidazol-4-yl)glycerol 3-phosphate => 3-(Imidazol-4-yl)-2-oxopropyl phosphate. D-erythro-1-(Imidazol-4-yl)glycerol 3-phosphate <=> 3-(Imidazol-4-yl)-2-oxopropyl phosphate + H2O (R03457, EC 4.2.1.19). Catalysed by imidazoleglycerol-phosphate dehydratase / histidinol-phosphatase: hisB (ACQQ2N_19700).
* 3-(Imidazol-4-yl)-2-oxopropyl phosphate <=> L-Histidinol phosphate. L-Histidinol phosphate + 2-Oxoglutarate <=> 3-(Imidazol-4-yl)-2-oxopropyl phosphate + L-Glutamate (R03243, EC 2.6.1.9). Catalysed by histidinol-phosphate aminotransferase: hisC (ACQQ2N_15970), hisC (ACQQ2N_19705).
* L-Histidinol phosphate => L-Histidinol. L-Histidinol phosphate + H2O <=> L-Histidinol + Orthophosphate (R03013, EC 3.1.3.15). Catalysed by imidazoleglycerol-phosphate dehydratase / histidinol-phosphatase: hisB.
* Urocanate => 4-Imidazolone-5-propanoate. 4-Imidazolone-5-propanoate <=> Urocanate + H2O (R02914, EC 4.2.1.49). Catalysed by urocanate hydratase: hutU (ACQQ2N_16355).
